AGORA2 Flavonifractor plautii ERR1022420: Fatty acid synthesis (part 1 of 2)
Organism: Flavonifractor plautii ERR1022420
106 reactions and 35 genes.

1. 3-hydroxyacyl-CoA dehydratase (3-hydroxyisobutyryl-CoA), EC 4.2.1.17
   2-Methylprop-2-enoyl-CoA + H2O => (S)-3-Hydroxyisobutyryl-CoA  (cytosol)
   Genes: ERR1022420.contigs.RAST.CDS.6119 or ERR1022420.contigs.RAST.CDS.6409 or ERR1022420.contigs.RAST.CDS.198 or ERR1022420.contigs.RAST.CDS.5940 or ERR1022420.contigs.RAST.CDS.3696

2. 3-hydroxyacyl-CoA ((R)-3-hydroxybutanoyl-CoA), EC 4.2.1.55
   (R)-3-hydroxybutanoyl-CoA(4-) <=> crotonoyl-CoA(4-) + H2O  (cytosol)
   Genes: ERR1022420.contigs.RAST.CDS.3251 or ERR1022420.contigs.RAST.CDS.5497 or ERR1022420.contigs.RAST.CDS.5446 or ERR1022420.contigs.RAST.CDS.3639 or ERR1022420.contigs.RAST.CDS.2979 or ERR1022420.contigs.RAST.CDS.1654 or ERR1022420.contigs.RAST.CDS.3667

3. 3-hydroxyacyl-CoA dehydratase (3-hydroxybutanoyl-CoA), EC 4.2.1.17
   (S)-3-hydroxybutanoyl-CoA(4-) <=> crotonoyl-CoA(4-) + H2O  (cytosol)
   Genes: ERR1022420.contigs.RAST.CDS.5940 or ERR1022420.contigs.RAST.CDS.3696 or ERR1022420.contigs.RAST.CDS.6409 or ERR1022420.contigs.RAST.CDS.6119 or ERR1022420.contigs.RAST.CDS.198

4. 2-Methylprop-2-enoyl-CoA (2-Methylbut-2-enoyl-CoA), EC 4.2.1.17
   2-methylcrotonoyl-CoA(4-) + H2O <=> (2S,3S)-3-hydroxy-2-methylbutanoyl-CoA(4-)  (cytosol)
   Genes: ERR1022420.contigs.RAST.CDS.3696 or ERR1022420.contigs.RAST.CDS.5940 or ERR1022420.contigs.RAST.CDS.198 or ERR1022420.contigs.RAST.CDS.6409 or ERR1022420.contigs.RAST.CDS.6119

5. 3-hydroxyacyl-CoA dehydrogenase (2-Methylacetoacetyl-CoA), EC 1.1.1.35
   (2S,3S)-3-hydroxy-2-methylbutanoyl-CoA(4-) + NAD+ <=> 2-methylacetoacetyl-CoA(4-) + H+ + NADH  (cytosol)
   Genes: unknown gene and (ERR1022420.contigs.RAST.CDS.3638 or ERR1022420.contigs.RAST.CDS.5498 or ERR1022420.contigs.RAST.CDS.234 or ERR1022420.contigs.RAST.CDS.204)

6. Fatty-Acid- Coenzyme A Ligase (Tetradecanoate), EC 6.2.1.3
   ATP + CoA + tetradecanoate (n-C14:0) => AMP + Diphosphate + Tetradecanoyl-CoA (n-C14:0CoA)  (cytosol)
   Genes: ERR1022420.contigs.RAST.CDS.3689 or ERR1022420.contigs.RAST.CDS.3934 or ERR1022420.contigs.RAST.CDS.3902 or ERR1022420.contigs.RAST.CDS.7638 or ERR1022420.contigs.RAST.CDS.6703

7. C160 Fatty Acid Activation, EC 6.2.1.3
   ATP + CoA + Hexadecanoate (n-C16:0) => AMP + Palmitoyl-CoA (n-C16:0CoA) + Diphosphate  (cytosol)
   Genes: ERR1022420.contigs.RAST.CDS.7638 or ERR1022420.contigs.RAST.CDS.3902 or ERR1022420.contigs.RAST.CDS.3934 or ERR1022420.contigs.RAST.CDS.3689 or ERR1022420.contigs.RAST.CDS.6703

8. Fatty-Acid- Coenzyme A Ligase (Hexadecenoate)
   ATP + CoA + Hexadecenoate (n-C16:1) <=> AMP + Hexadecenoyl-CoA (n-C16:1CoA) + Diphosphate  (cytosol)
   Genes: ERR1022420.contigs.RAST.CDS.6703 or ERR1022420.contigs.RAST.CDS.7638 or ERR1022420.contigs.RAST.CDS.3902 or ERR1022420.contigs.RAST.CDS.3689 or ERR1022420.contigs.RAST.CDS.3934

9. C180 Fatty Acid Activation, EC 6.2.1.3
   ATP + CoA + octadecanoate (n-C18:0) => AMP + Diphosphate + Stearoyl-CoA (n-C18:0CoA)  (cytosol)
   Genes: ERR1022420.contigs.RAST.CDS.6703 or ERR1022420.contigs.RAST.CDS.7638 or ERR1022420.contigs.RAST.CDS.3934 or ERR1022420.contigs.RAST.CDS.3689 or ERR1022420.contigs.RAST.CDS.3902

10. C181 Fatty Acid Activation, EC 6.2.1.3
   ATP + CoA + octadecenoate (n-C18:1) => AMP + Octadecenoyl-CoA (n-C18:1CoA) + Diphosphate  (cytosol)
   Genes: ERR1022420.contigs.RAST.CDS.3689 or ERR1022420.contigs.RAST.CDS.3934 or ERR1022420.contigs.RAST.CDS.3902 or ERR1022420.contigs.RAST.CDS.7638 or ERR1022420.contigs.RAST.CDS.6703

11. fatty-acid--CoA ligase (ANTEISO15), EC 6.2.1.3
   ATP + CoA + Fatty acid (Anteiso-C15:0) <=> fa4coa,Anteiso-C15:0 CoA Anteisopentadecanoyl-CoA + AMP + Diphosphate  (cytosol)
   Genes: ERR1022420.contigs.RAST.CDS.6703 or ERR1022420.contigs.RAST.CDS.7638 or ERR1022420.contigs.RAST.CDS.3902 or ERR1022420.contigs.RAST.CDS.3689 or ERR1022420.contigs.RAST.CDS.3934

12. fatty-acid--CoA ligase (ANTEISO17), EC 6.2.1.3
   ATP + CoA + Fatty acid (Anteiso-C17:0) <=> fa12coa,Anteiso-C17:0 CoA Anteisoheptadecanoyl-CoA + AMP + Diphosphate  (cytosol)
   Genes: ERR1022420.contigs.RAST.CDS.7638 or ERR1022420.contigs.RAST.CDS.3902 or ERR1022420.contigs.RAST.CDS.3934 or ERR1022420.contigs.RAST.CDS.3689 or ERR1022420.contigs.RAST.CDS.6703

13. fatty-acid--CoA ligase (ISO14), EC 6.2.1.3
   ATP + CoA + Fatty acid (Iso-C14:0) <=> AMP + fa1coa,Iso-C14:0 CoA Isotetradecanoyl-CoA + Diphosphate  (cytosol)
   Genes: ERR1022420.contigs.RAST.CDS.3902 or ERR1022420.contigs.RAST.CDS.3689 or ERR1022420.contigs.RAST.CDS.3934 or ERR1022420.contigs.RAST.CDS.7638 or ERR1022420.contigs.RAST.CDS.6703

14. fatty-acid--CoA ligase (ISO15), EC 6.2.1.3
   ATP + CoA + Fatty acid (Iso-C15:0) <=> AMP + fa3coa,Iso-C15:0 CoA Isopentadecanoyl-CoA + Diphosphate  (cytosol)
   Genes: ERR1022420.contigs.RAST.CDS.6703 or ERR1022420.contigs.RAST.CDS.3689 or ERR1022420.contigs.RAST.CDS.3934 or ERR1022420.contigs.RAST.CDS.3902 or ERR1022420.contigs.RAST.CDS.7638

15. fatty-acid--CoA ligase (ISO16), EC 6.2.1.3
   ATP + CoA + Fatty acid (iso-C16:0) <=> AMP + fa6coa,Iso-C16:0 CoA Isohexadecanoyl-CoA + Diphosphate  (cytosol)
   Genes: ERR1022420.contigs.RAST.CDS.7638 or ERR1022420.contigs.RAST.CDS.3934 or ERR1022420.contigs.RAST.CDS.3689 or ERR1022420.contigs.RAST.CDS.3902 or ERR1022420.contigs.RAST.CDS.6703

16. fatty-acid--CoA ligase (ISO17), EC 6.2.1.3
   ATP + CoA + Fatty acid (Iso-C17:0) <=> AMP + fa11coa, Iso-C17:0 CoA Isoheptadecanoyl-CoA + Diphosphate  (cytosol)
   Genes: ERR1022420.contigs.RAST.CDS.7638 or ERR1022420.contigs.RAST.CDS.3934 or ERR1022420.contigs.RAST.CDS.3689 or ERR1022420.contigs.RAST.CDS.3902 or ERR1022420.contigs.RAST.CDS.6703

17. 3-hydroxyacyl-CoA dehydrogenase (acetoacetyl-CoA), EC 1.1.1.35
   Acetoacetyl-CoA + H+ + NADH <=> (S)-3-hydroxybutanoyl-CoA(4-) + NAD+  (cytosol)
   Genes: unknown gene and (ERR1022420.contigs.RAST.CDS.3638 or ERR1022420.contigs.RAST.CDS.204 or ERR1022420.contigs.RAST.CDS.5498 or ERR1022420.contigs.RAST.CDS.234)

18. 3-hydroxyacyl-CoA dehydrogenase (3-oxohexanoyl-CoA), EC 1.1.1.35
   3-Oxohexanoyl-CoA + H+ + NADH <=> (S)-3-Hydroxyhexanoyl-CoA + NAD+  (cytosol)
   Genes: (ERR1022420.contigs.RAST.CDS.3638 or ERR1022420.contigs.RAST.CDS.5498 or ERR1022420.contigs.RAST.CDS.234 or ERR1022420.contigs.RAST.CDS.204) and unknown gene

19. 3-hydroxyacyl-CoA dehydrogenase (3-oxooctanoyl-CoA), EC 1.1.1.35
   3-Oxooctanoyl-CoA + H+ + NADH <=> (S)-3-Hydroxyoctanoyl-CoA + NAD+  (cytosol)
   Genes: (ERR1022420.contigs.RAST.CDS.3638 or ERR1022420.contigs.RAST.CDS.204 or ERR1022420.contigs.RAST.CDS.5498 or ERR1022420.contigs.RAST.CDS.234) and unknown gene

20. 3-hydroxyacyl-CoA dehydratase (3-hydroxyoctanoyl-CoA), EC 4.2.1.17
   (S)-3-Hydroxyoctanoyl-CoA <=> H2O + trans-Oct-2-enoyl-CoA  (cytosol)
   Genes: ERR1022420.contigs.RAST.CDS.198 or ERR1022420.contigs.RAST.CDS.6409 or ERR1022420.contigs.RAST.CDS.6119 or ERR1022420.contigs.RAST.CDS.3696 or ERR1022420.contigs.RAST.CDS.5940

21. 3-hydroxyacyl-CoA dehydrogenase (3-oxodecanoyl-CoA), EC 1.1.1.35
   3-Oxodecanoyl-CoA + H+ + NADH <=> (S)-3-Hydroxydecanoyl-CoA + NAD+  (cytosol)
   Genes: unknown gene and (ERR1022420.contigs.RAST.CDS.3638 or ERR1022420.contigs.RAST.CDS.5498 or ERR1022420.contigs.RAST.CDS.204 or ERR1022420.contigs.RAST.CDS.234)

22. 3-hydroxyacyl-CoA dehydratase (3-hydroxydecanoyl-CoA), EC 4.2.1.17
   (S)-3-Hydroxydecanoyl-CoA <=> trans-Dec-2-enoyl-CoA + H2O  (cytosol)
   Genes: ERR1022420.contigs.RAST.CDS.5940 or ERR1022420.contigs.RAST.CDS.3696 or ERR1022420.contigs.RAST.CDS.6409 or ERR1022420.contigs.RAST.CDS.6119 or ERR1022420.contigs.RAST.CDS.198

23. 3-hydroxyacyl-CoA dehydrogenase (3-oxododecanoyl-CoA), EC 1.1.1.35
   3-Oxododecanoyl-CoA + H+ + NADH <=> (S)-3-Hydroxydodecanoyl-CoA + NAD+  (cytosol)
   Genes: unknown gene and (ERR1022420.contigs.RAST.CDS.234 or ERR1022420.contigs.RAST.CDS.5498 or ERR1022420.contigs.RAST.CDS.204 or ERR1022420.contigs.RAST.CDS.3638)

24. 3-hydroxyacyl-CoA dehydratase (3-hydroxydodecanoyl-CoA), EC 4.2.1.17
   (S)-3-Hydroxydodecanoyl-CoA <=> trans-Dodec-2-enoyl-CoA + H2O  (cytosol)
   Genes: ERR1022420.contigs.RAST.CDS.6119 or ERR1022420.contigs.RAST.CDS.6409 or ERR1022420.contigs.RAST.CDS.198 or ERR1022420.contigs.RAST.CDS.5940 or ERR1022420.contigs.RAST.CDS.3696

25. 3-hydroxyacyl-CoA dehydrogenase (3-oxotetradecanoyl-CoA), EC 1.1.1.35
   3-Oxotetradecanoyl-CoA + H+ + NADH <=> (S)-3-Hydroxytetradecanoyl-CoA + NAD+  (cytosol)
   Genes: unknown gene and (ERR1022420.contigs.RAST.CDS.3638 or ERR1022420.contigs.RAST.CDS.5498 or ERR1022420.contigs.RAST.CDS.204 or ERR1022420.contigs.RAST.CDS.234)

26. 3-hydroxyacyl-CoA dehydratase (3-hydroxytetradecanoyl-CoA), EC 4.2.1.17
   (S)-3-Hydroxytetradecanoyl-CoA <=> H2O + trans-Tetradec-2-enoyl-CoA  (cytosol)
   Genes: ERR1022420.contigs.RAST.CDS.6409 or ERR1022420.contigs.RAST.CDS.198 or ERR1022420.contigs.RAST.CDS.6119 or ERR1022420.contigs.RAST.CDS.3696 or ERR1022420.contigs.RAST.CDS.5940

27. 3-hydroxyacyl-CoA dehydrogenase (3-oxohexadecanoyl-CoA), EC 1.1.1.35
   3-oxopalmitoyl-CoA(4-) + H+ + NADH <=> (S)-3-Hydroxyhexadecanoyl-CoA + NAD+  (cytosol)
   Genes: unknown gene and (ERR1022420.contigs.RAST.CDS.3638 or ERR1022420.contigs.RAST.CDS.204 or ERR1022420.contigs.RAST.CDS.5498 or ERR1022420.contigs.RAST.CDS.234)

28. 3-hydroxyacyl-CoA dehydratase (3-hydroxyhexadecanoyl-CoA), EC 4.2.1.17
   (S)-3-Hydroxyhexadecanoyl-CoA <=> H2O + trans-Hexadec-2-enoyl-CoA  (cytosol)
   Genes: ERR1022420.contigs.RAST.CDS.6119 or ERR1022420.contigs.RAST.CDS.6409 or ERR1022420.contigs.RAST.CDS.198 or ERR1022420.contigs.RAST.CDS.3696 or ERR1022420.contigs.RAST.CDS.5940

29. 3-hydroxyadipyl-CoA dehydrogenase (NADH), EC 1.1.1.35
   (3S)-3-Hydroxyadipyl-CoA + NAD+ => H+ + NADH + 3-Oxoadipyl-CoA  (cytosol)
   Genes: (ERR1022420.contigs.RAST.CDS.5498 or ERR1022420.contigs.RAST.CDS.234 or ERR1022420.contigs.RAST.CDS.204 or ERR1022420.contigs.RAST.CDS.3638) and unknown gene

30. 10-methyl-3-hydroxy-dodecanoyl-ACP hydro-lyase, EC 4.2.1.59
   10-methyl-3-hydroxy-dodecanoyl-ACP => 10-methyl-trans-dodec-2-enoyl-ACP + H2O  (cytosol)

31. 10mtddec2eACP[c][e]:nad[c]P+ oxidoreductase (A-specific), EC 1.3.1.10
   10-methyl-trans-dodec-2-enoyl-ACP + H+ + NADPH => 10-methyl-dodecanoyl-ACP + NADP+  (cytosol)

32. 10-methyl-dodecanoyl-ACPmalonyl-[acyl-carrier-protein] C-acyltransferase (decarboxylating), EC 2.3.1.41
   10-methyl-dodecanoyl-ACP + H+ + Malonyl-[acyl-carrier protein] => 12-methyl-3-oxo-tetra-decanoyl-ACP + acyl carrier protein + CO2  (cytosol)
   Genes: (ERR1022420.contigs.RAST.CDS.6748 or ERR1022420.contigs.RAST.CDS.4359) and (ERR1022420.contigs.RAST.CDS.6752 or ERR1022420.contigs.RAST.CDS.4355)

33. 12-methyl-3-oxo-tetra-decanoyl-ACPNADP+ oxidoreductase, EC 1.1.1.100
   12-methyl-3-oxo-tetra-decanoyl-ACP + H+ + NADPH <=> 12-methyl-3-hydroxy-tetra-decanoyl-ACP + NADP+  (cytosol)
   Genes: ERR1022420.contigs.RAST.CDS.5712 or ERR1022420.contigs.RAST.CDS.5953 or ERR1022420.contigs.RAST.CDS.5159 or ERR1022420.contigs.RAST.CDS.2937 or ERR1022420.contigs.RAST.CDS.3642 or ERR1022420.contigs.RAST.CDS.1185 or ERR1022420.contigs.RAST.CDS.6697 or ERR1022420.contigs.RAST.CDS.5938 or ERR1022420.contigs.RAST.CDS.6751 or ERR1022420.contigs.RAST.CDS.4356

34. 12-methyl-3-hydroxy-tetra-decanoyl-ACP hydro-lyase, EC 4.2.1.59
   12-methyl-3-hydroxy-tetra-decanoyl-ACP => 12-methyl-trans-tetra-dec-2-enoyl-ACP + H2O  (cytosol)

35. 12-methyl-trans-tetra-dec-2-enoyl-ACPNAD+ oxidoreductase (A-specific), EC 1.3.1.9
   12-methyl-trans-tetra-dec-2-enoyl-ACP + H+ + NADH => 12-methyl-tetra-decanoyl-ACP + NAD+  (cytosol)

36. 12-methyl-tetra-decanoyl-ACPmalonyl-[acyl-carrier-protein] C-acyltransferase (decarboxylating), EC 2.3.1.41
   12-methyl-tetra-decanoyl-ACP + H+ + Malonyl-[acyl-carrier protein] => 14-methyl-3-oxo-hexa-decanoyl-ACP + acyl carrier protein + CO2  (cytosol)
   Genes: (ERR1022420.contigs.RAST.CDS.6752 or ERR1022420.contigs.RAST.CDS.4355) and (ERR1022420.contigs.RAST.CDS.6748 or ERR1022420.contigs.RAST.CDS.4359)

37. 14-methyl-3-oxo-hexa-decanoyl-ACPNADP+ oxidoreductase, EC 1.1.1.100
   14-methyl-3-oxo-hexa-decanoyl-ACP + H+ + NADPH <=> 14-methyl-3-hydroxy-hexa-decanoyl-ACP + NADP+  (cytosol)
   Genes: ERR1022420.contigs.RAST.CDS.5953 or ERR1022420.contigs.RAST.CDS.5712 or ERR1022420.contigs.RAST.CDS.3642 or ERR1022420.contigs.RAST.CDS.1185 or ERR1022420.contigs.RAST.CDS.5159 or ERR1022420.contigs.RAST.CDS.2937 or ERR1022420.contigs.RAST.CDS.5938 or ERR1022420.contigs.RAST.CDS.6697 or ERR1022420.contigs.RAST.CDS.4356 or ERR1022420.contigs.RAST.CDS.6751

38. 14-methyl-3-hydroxy-hexa-decanoyl-ACP hydro-lyase, EC 4.2.1.59
   14-methyl-3-hydroxy-hexa-decanoyl-ACP => 14-methyl-trans-hexa-dec-2-enoyl-ACP + H2O  (cytosol)

39. 14mtpalm2eACP[c][e]:nad[c]P+ oxidoreductase (A-specific), EC 1.3.1.10
   14-methyl-trans-hexa-dec-2-enoyl-ACP + H+ + NADPH => 14-methyl-hexa-decanoyl-ACP + NADP+  (cytosol)

40. Fatty-acyl-ACP synthase (n-C14:0ACP), reversed
   acyl carrier protein + CO2 + H2O + Myristoyl-ACP (n-C14:0ACP) + 2 NADP+ => Dodecanoyl-ACP (n-C12:0ACP) + 3 H+ + Malonyl-[acyl-carrier protein] + 2 NADPH  (cytosol)

41. 3-oxoacyl-[acyl-carrier-protein] synthase (n-C14:0), EC 2.3.1.41
   Dodecanoyl-ACP (n-C12:0ACP) + H+ + Malonyl-[acyl-carrier protein] => 3-Oxotetradecanoyl-[acyl-carrier protein] + acyl carrier protein + CO2  (cytosol)
   Genes: (ERR1022420.contigs.RAST.CDS.6748 or ERR1022420.contigs.RAST.CDS.4359) and (ERR1022420.contigs.RAST.CDS.6752 or ERR1022420.contigs.RAST.CDS.4355)

42. 3-oxoacyl-[acyl-carrier-protein] reductase (n-C14:0), EC 1.1.1.100
   3-Oxotetradecanoyl-[acyl-carrier protein] + H+ + NADPH <=> (R)-3-Hydroxytetradecanoyl-[acyl-carrier protein] + NADP+  (cytosol)
   Genes: ERR1022420.contigs.RAST.CDS.6751 or ERR1022420.contigs.RAST.CDS.4356 or ERR1022420.contigs.RAST.CDS.6697 or ERR1022420.contigs.RAST.CDS.5938 or ERR1022420.contigs.RAST.CDS.2937 or ERR1022420.contigs.RAST.CDS.5159 or ERR1022420.contigs.RAST.CDS.3642 or ERR1022420.contigs.RAST.CDS.1185 or ERR1022420.contigs.RAST.CDS.5712 or ERR1022420.contigs.RAST.CDS.5953

43. 3-oxoacyl-[acyl-carrier-protein] synthase (n-C10:0), EC 2.3.1.41
   H+ + Malonyl-[acyl-carrier protein] + Octanoyl-ACP (n-C8:0ACP) => 3-Oxodecanoyl-[acyl-carrier protein] + acyl carrier protein + CO2  (cytosol)
   Genes: (ERR1022420.contigs.RAST.CDS.6748 or ERR1022420.contigs.RAST.CDS.4359) and (ERR1022420.contigs.RAST.CDS.6752 or ERR1022420.contigs.RAST.CDS.4355)

44. 3-oxoacyl-[acyl-carrier-protein] reductase (n-C10:0), EC 1.1.1.100
   3-Oxodecanoyl-[acyl-carrier protein] + H+ + NADPH <=> (R)-3-Hydroxydecanoyl-[acyl-carrier protein] + NADP+  (cytosol)
   Genes: ERR1022420.contigs.RAST.CDS.6697 or ERR1022420.contigs.RAST.CDS.5938 or ERR1022420.contigs.RAST.CDS.6751 or ERR1022420.contigs.RAST.CDS.4356 or ERR1022420.contigs.RAST.CDS.5712 or ERR1022420.contigs.RAST.CDS.5953 or ERR1022420.contigs.RAST.CDS.5159 or ERR1022420.contigs.RAST.CDS.2937 or ERR1022420.contigs.RAST.CDS.1185 or ERR1022420.contigs.RAST.CDS.3642

45. 10-methyl-undecanoyl-ACPmalonyl-[acyl-carrier-protein] C-acyltransferase (decarboxylating), EC 2.3.1.41
   10-methyl-undecanoyl-ACP + H+ + Malonyl-[acyl-carrier protein] => 12-methyl-3-oxo-tridecanoyl-ACP + acyl carrier protein + CO2  (cytosol)
   Genes: (ERR1022420.contigs.RAST.CDS.6752 or ERR1022420.contigs.RAST.CDS.4355) and (ERR1022420.contigs.RAST.CDS.6748 or ERR1022420.contigs.RAST.CDS.4359)

46. 12-methyl-3-oxo-tridecanoyl-ACPNADP+ oxidoreductase, EC 1.1.1.100
   12-methyl-3-oxo-tridecanoyl-ACP + H+ + NADPH <=> 12-methyl-3-hydroxy-tridecanoyl-ACP + NADP+  (cytosol)
   Genes: ERR1022420.contigs.RAST.CDS.6697 or ERR1022420.contigs.RAST.CDS.5938 or ERR1022420.contigs.RAST.CDS.6751 or ERR1022420.contigs.RAST.CDS.4356 or ERR1022420.contigs.RAST.CDS.5712 or ERR1022420.contigs.RAST.CDS.5953 or ERR1022420.contigs.RAST.CDS.5159 or ERR1022420.contigs.RAST.CDS.2937 or ERR1022420.contigs.RAST.CDS.3642 or ERR1022420.contigs.RAST.CDS.1185

47. 11-methyl-dodecanoyl-ACPmalonyl-[acyl-carrier-protein] C-acyltransferase (decarboxylating), EC 2.3.1.41
   11-methyl-dodecanoyl-ACP + H+ + Malonyl-[acyl-carrier protein] => 13-methyl-3-oxo-tetra-decanoyl-ACP + acyl carrier protein + CO2  (cytosol)
   Genes: (ERR1022420.contigs.RAST.CDS.6748 or ERR1022420.contigs.RAST.CDS.4359) and (ERR1022420.contigs.RAST.CDS.4355 or ERR1022420.contigs.RAST.CDS.6752)

48. 13-methyl-3-oxo-tetra-decanoyl-ACPNADP+ oxidoreductase, EC 1.1.1.100
   13-methyl-3-oxo-tetra-decanoyl-ACP + H+ + NADPH <=> 13-methyl-3-hydroxy-tetra-decanoyl-ACP + NADP+  (cytosol)
   Genes: ERR1022420.contigs.RAST.CDS.3642 or ERR1022420.contigs.RAST.CDS.1185 or ERR1022420.contigs.RAST.CDS.5159 or ERR1022420.contigs.RAST.CDS.2937 or ERR1022420.contigs.RAST.CDS.5953 or ERR1022420.contigs.RAST.CDS.5712 or ERR1022420.contigs.RAST.CDS.4356 or ERR1022420.contigs.RAST.CDS.6751 or ERR1022420.contigs.RAST.CDS.5938 or ERR1022420.contigs.RAST.CDS.6697

49. 13-methyl-3-hydroxy-tetra-decanoyl-ACP hydro-lyase, EC 4.2.1.59
   13-methyl-3-hydroxy-tetra-decanoyl-ACP => 13-methyl-trans-tetra-dec-2-enoyl-ACP + H2O  (cytosol)

50. 13-methyl-trans-tetra-dec-2-enoyl-ACPNAD+ oxidoreductase (A-specific), EC 1.3.1.9
   13-methyl-trans-tetra-dec-2-enoyl-ACP + H+ + NADH => 13-methyl-tetra-decanoyl-ACP + NAD+  (cytosol)

51. 13-methyl-tetra-decanoyl-ACPmalonyl-[acyl-carrier-protein] C-acyltransferase (decarboxylating), EC 2.3.1.41
   13-methyl-tetra-decanoyl-ACP + H+ + Malonyl-[acyl-carrier protein] => 15-methyl-3-oxo-hexa-decanoyl-ACP + acyl carrier protein + CO2  (cytosol)
   Genes: (ERR1022420.contigs.RAST.CDS.6752 or ERR1022420.contigs.RAST.CDS.4355) and (ERR1022420.contigs.RAST.CDS.6748 or ERR1022420.contigs.RAST.CDS.4359)

52. 15-methyl-3-oxo-hexa-decanoyl-ACPNADP+ oxidoreductase, EC 1.1.1.100
   15-methyl-3-oxo-hexa-decanoyl-ACP + H+ + NADPH <=> 15-methyl-3-hydroxy-hexa-decanoyl-ACP + NADP+  (cytosol)
   Genes: ERR1022420.contigs.RAST.CDS.6751 or ERR1022420.contigs.RAST.CDS.4356 or ERR1022420.contigs.RAST.CDS.6697 or ERR1022420.contigs.RAST.CDS.5938 or ERR1022420.contigs.RAST.CDS.2937 or ERR1022420.contigs.RAST.CDS.5159 or ERR1022420.contigs.RAST.CDS.3642 or ERR1022420.contigs.RAST.CDS.1185 or ERR1022420.contigs.RAST.CDS.5712 or ERR1022420.contigs.RAST.CDS.5953

53. 15-methyl-3-hydroxy-hexa-decanoyl-ACP hydro-lyase, EC 4.2.1.59
   15-methyl-3-hydroxy-hexa-decanoyl-ACP => 15-methyl-trans-hexa-dec-2-enoyl-ACP + H2O  (cytosol)

54. 15mtpalm2eACP[c][e]:nad[c]P+ oxidoreductase (A-specific), EC 1.3.1.10
   15-methyl-trans-hexa-dec-2-enoyl-ACP + H+ + NADPH => 15-methyl-hexa-decanoyl-ACP + NADP+  (cytosol)

55. 3-oxoacyl-[acyl-carrier-protein] synthase (n-C12:0), EC 2.3.1.41
   Decanoyl-ACP (n-C10:0ACP) + H+ + Malonyl-[acyl-carrier protein] => 3-Oxododecanoyl-[acyl-carrier protein] + acyl carrier protein + CO2  (cytosol)
   Genes: (ERR1022420.contigs.RAST.CDS.6748 or ERR1022420.contigs.RAST.CDS.4359) and (ERR1022420.contigs.RAST.CDS.6752 or ERR1022420.contigs.RAST.CDS.4355)

56. 3-oxoacyl-[acyl-carrier-protein] reductase (n-C12:0), EC 1.1.1.100
   3-Oxododecanoyl-[acyl-carrier protein] + H+ + NADPH <=> (R)-3-Hydroxydodecanoyl-[acyl-carrier protein] + NADP+  (cytosol)
   Genes: ERR1022420.contigs.RAST.CDS.5712 or ERR1022420.contigs.RAST.CDS.5953 or ERR1022420.contigs.RAST.CDS.2937 or ERR1022420.contigs.RAST.CDS.5159 or ERR1022420.contigs.RAST.CDS.3642 or ERR1022420.contigs.RAST.CDS.1185 or ERR1022420.contigs.RAST.CDS.6697 or ERR1022420.contigs.RAST.CDS.5938 or ERR1022420.contigs.RAST.CDS.6751 or ERR1022420.contigs.RAST.CDS.4356